Organism: Caballeronia arvi. Proteins placed by automatic annotation (unreviewed entries).

Member: D-alanine--D-alanine ligase (EC 6.3.2.4). Genes: ddl (AWB74_07357, A0A158KXX8)
  2 D-alanine + ATP = D-alanyl-D-alanine + ADP + phosphate + H(+) [RHEA:11224]
Member: UDP-N-acetylmuramate dehydrogenase (EC 1.3.1.98). Genes: murB (AWB74_03783, A0A158JDR1)
  UDP-N-acetyl-alpha-D-muramate + NADP(+) = UDP-N-acetyl-3-O-(1-carboxyvinyl)-alpha-D-glucosamine + NADPH + H(+) [RHEA:12248]
Member: glutamate racemase (EC 5.1.1.3). Genes: murI (AWB74_04811, A0A158K3S6)
  L-glutamate = D-glutamate [RHEA:12813]
Member: UDP-N-acetylmuramoyl-L-alanine--D-glutamate ligase (EC 6.3.2.9). Genes: murD (AWB74_07361, A0A158KXX4)
  UDP-N-acetyl-alpha-D-muramoyl-L-alanine + D-glutamate + ATP = UDP-N-acetyl-alpha-D-muramoyl-L-alanyl-D-glutamate + ADP + phosphate + H(+) [RHEA:16429]
Member: UDP-N-acetylglucosamine 1-carboxyvinyltransferase (EC 2.5.1.7). Genes: murA (AWB74_05165, A0A158K9C7)
  phosphoenolpyruvate + UDP-N-acetyl-alpha-D-glucosamine = UDP-N-acetyl-3-O-(1-carboxyvinyl)-alpha-D-glucosamine + phosphate [RHEA:18681]
Member: UDP-N-acetylmuramate--L-alanine ligase (EC 6.3.2.8). Genes: murC (AWB74_07358, A0A158KX91)
  UDP-N-acetyl-alpha-D-muramate + L-alanine + ATP = UDP-N-acetyl-alpha-D-muramoyl-L-alanine + ADP + phosphate + H(+) [RHEA:23372]
Member: UDP-N-acetylmuramoyl-L-alanyl-D-glutamate--2,6-diaminopimelate ligase (EC 6.3.2.13). Genes: murE (AWB74_07364, A0A158KWQ2)
  UDP-N-acetyl-alpha-D-muramoyl-L-alanyl-D-glutamate + meso-2,6-diaminopimelate + ATP = UDP-N-acetyl-alpha-D-muramoyl-L-alanyl-gamma-D-glutamyl-meso-2,6-diaminopimelate + ADP + phosphate + H(+) [RHEA:23676]
Member: peptidoglycan glycosyltransferase (EC 2.4.99.28). Genes: mrdB (AWB74_01785, A0A158HHM7), AWB74_02470 (A0A158IEA5), AWB74_05131 (A0A158K9U2), AWB74_05487 (A0A158KEG6), AWB74_05598 (A0A158KH20), ftsW (AWB74_07360, A0A158KWP0), mtgA (AWB74_07808, A0A158L215)
  [GlcNAc-(1->4)-Mur2Ac(oyl-L-Ala-gamma-D-Glu-L-Lys-D-Ala-D-Ala)](n)-di-trans,octa-cis-undecaprenyl diphosphate + beta-D-GlcNAc-(1->4)-Mur2Ac(oyl-L-Ala-gamma-D-Glu-L-Lys-D-Ala-D-Ala)-di-trans,octa-cis-undecaprenyl diphosphate = [GlcNAc-(1->4)-Mur2Ac(oyl-L-Ala-gamma-D-Glu-L-Lys-D-Ala-D-Ala)](n+1)-di-trans,octa-cis-undecaprenyl diphosphate + di-trans,octa-cis-undecaprenyl diphosphate + H(+) [RHEA:23708]
Member: UDP-N-acetylmuramoyl-tripeptide--D-alanyl-D-alanine ligase (EC 6.3.2.10). Genes: murF (AWB74_07363, A0A158KXY8)
  D-alanyl-D-alanine + UDP-N-acetyl-alpha-D-muramoyl-L-alanyl-gamma-D-glutamyl-meso-2,6-diaminopimelate + ATP = UDP-N-acetyl-alpha-D-muramoyl-L-alanyl-gamma-D-glutamyl-meso-2,6-diaminopimeloyl-D-alanyl-D-alanine + ADP + phosphate + H(+) [RHEA:28374]
Member: phospho-N-acetylmuramoyl-pentapeptide-transferase (EC 2.7.8.13). Genes: mraY (AWB74_07362, A0A158KYW1)
  UDP-N-acetyl-alpha-D-muramoyl-L-alanyl-gamma-D-glutamyl-meso-2,6-diaminopimeloyl-D-alanyl-D-alanine + di-trans,octa-cis-undecaprenyl phosphate = di-trans,octa-cis-undecaprenyl diphospho-N-acetyl-alpha-D-muramoyl-L-alanyl-D-glutamyl-meso-2,6-diaminopimeloyl-D-alanyl-D-alanine + UMP [RHEA:28386]
Member: undecaprenyldiphospho-muramoylpentapeptide beta-N-acetylglucosaminyltransferase (EC 2.4.1.227). Genes: murG (AWB74_07359, A0A158KWW7)
  di-trans,octa-cis-undecaprenyl diphospho-N-acetyl-alpha-D-muramoyl-L-alanyl-D-glutamyl-meso-2,6-diaminopimeloyl-D-alanyl-D-alanine + UDP-N-acetyl-alpha-D-glucosamine = di-trans,octa-cis-undecaprenyl diphospho-[N-acetyl-alpha-D-glucosaminyl-(1->4)]-N-acetyl-alpha-D-muramoyl-L-alanyl-D-glutamyl-meso-2,6-diaminopimeloyl-D-alanyl-D-alanine + UDP + H(+) [RHEA:31227]
Other members. Genes: ftsI (AWB74_00136, A0A158ETW4), mrdA (AWB74_01786, A0A158HHN6), AWB74_02673 (A0A158ILW0), murJ (AWB74_03778, A0A158JEH3), ftsI (AWB74_07365, A0A158KXY0), ftsI (AWB74_08220, A0A158L2R5)

Pathway: peptidoglycan biosynthesis (cell wall biogenesis) in Caballeronia arvi.
